Cellulose biosynthesis

Organism: Daucus carota
Source: Plant Reactome R-DCA-1119314; GO: cellulose biosynthetic process (GO:0030244)

Inferred computationally, by protein orthology, from the curated rice pathway; names of forms and residue numbers follow that pathway's proteins.

Part of: Carbohydrate metabolism

Steps:

Reaction 1: Cellulose synthase (UDP-forming)
Reaction: UDP-Glc [cytosol] + (1,4-beta-D-glucan) [plant-type cell wall] => UDP [cytosol] + (1,4-beta-D-glucan) [plant-type cell wall]
Enzyme or catalyst: cellulose synthase [plasma membrane], cellulose synthase (UDP-forming) activity (EC 2.4.1.12)
Where:
  UDP-Glc = UDP-alpha-D-glucose(2-)
  cellulose synthase = any of Homologues of CESA1 - cellulose synthase A1 (LOC_OS05G08370.1), LOC108201686, LOC108200931, LOC108209273, LOC108222767, LOC108223639, Homologues of CESA8 - cellulose synthase A8 (LOC_OS07G10770.1), LOC108214161
  Homologues of CESA1 - cellulose synthase A1 (LOC_OS05G08370.1) = any of LOC108201897, LOC108208784
  Homologues of CESA8 - cellulose synthase A8 (LOC_OS07G10770.1) = any of LOC108202417, LOC108227555

Participating genes (10): LOC108200931, LOC108201686, LOC108201897, LOC108202417, LOC108208784, LOC108209273, LOC108214161, LOC108222767, LOC108223639, LOC108227555